Organism: Mus musculus

Inferred computationally, by protein orthology, from the curated human pathway; names of forms and residue numbers follow that pathway's proteins.

Steps, following the curated links (steps without a link are placed after those that make their inputs):

Step 1: ABCG4 may mediate cholesterol efflux
Equation: H2O [cytosol] + ATP [cytosol] + CHOL [cytosol] → CHOL [extracellular region] + ADP [cytosol] + Pi [cytosol]
Catalysed by: ABCG4 dimer [plasma membrane], cholesterol transfer activity
Where:
  CHOL = cholesterol
  ABCG4 dimer = complex of 2 ABCG4
References, PMID: 11606068, 12183068

Step 2: ABCG1-mediated transport of intracellular cholesterol to the cell surface
Equation: H2O [cytosol] + ATP [cytosol] + CHOL [transport vesicle membrane] → CHOL [plasma membrane] + ADP [cytosol] + Pi [cytosol]
Catalysed by: ABCG1 dimer [plasma membrane], cholesterol transfer activity
Where:
  ABCG1 dimer = complex of 2 ABCG1
References, PMID: 15994327
Leads on, in another pathway, to: Spherical HDL binds membrane-associated free cholesterol and phospholipids; Discoidal HDL binds membrane-associated free cholesterol

Step 3: ABCAs mediate lipid influx
Equation: CHOL [extracellular region] + H2O [cytosol] + ATP [cytosol] → ADP [cytosol] + CHOL [cytosol] + Pi [cytosol]
Catalysed by: ABCA cholesterol transporters [plasma membrane], lipid carrier activity
Where:
  ABCA cholesterol transporters = any of ABCA2, ABCA6, ABCA9
References, PMID: 11309290, 12821155, 11435397, 12150964, 11478798, 11178988

Step 4: ABCAs mediate lipid efflux
Equation: H2O [cytosol] + ATP [cytosol] + CHOL [cytosol] → CHOL [extracellular region] + ADP [cytosol] + Pi [cytosol]
Catalysed by: ABCA cholesterol transporters [plasma membrane], lipid carrier activity
References, PMID: 11309290, 12821155, 11435397, 12150964, 11478798, 11178988

Step 5: ABCA5 transports CHOL from lysosomal lumen to cytosol
Equation: CHOL [lysosomal lumen] + H2O [cytosol] + ATP [cytosol] → ADP [cytosol] + CHOL [cytosol] + Pi [cytosol]
Catalysed by: ABCA5 [lysosomal membrane], lipid carrier activity
References, PMID: 24831815, 12504089

Step 6: PEX-19 docks ABCD1/D2/D3 to peroximal membrane
Equation: PEX3 [peroxisomal membrane] + PEX19:ABCD1/2/3 [cytosol] → ABCD1-3 dimers [peroxisomal membrane] + PEX3 [peroxisomal membrane] + PEX19 {S-farnesyl-L-cysteine at 296} [cytosol]
Where:
  PEX19:ABCD1/2/3 = complex of PEX19 {S-farnesyl-L-cysteine at 296}, ABCD1/2/3 dimers
  ABCD1/2/3 dimers = any of ABCD1:ABCD1, ABCD1:ABCD2, ABCD1:ABCD3, ABCD2:ABCD3
  ABCD1:ABCD1 = complex of 2 ABCD1
  ABCD1:ABCD2 = complex of ABCD2, ABCD1
  ABCD1:ABCD3 = complex of ABCD1, ABCD3
  ABCD2:ABCD3 = complex of ABCD2, ABCD3
  ABCD1-3 dimers = any of ABCD1 homodimer, ABCD1:ABCD2, ABCD1:ABCD3, ABCD2:ABCD3
  ABCD1 homodimer = complex of 2 ABCD1
References, PMID: 10551832, 10777694, 15007061, 9345306, 10704444
Followed by: step 7

Step 7: ABCD1-3 dimers transfer LCFAs from cytosol to peroxisomal matrix
Equation: H2O [cytosol] + ATP [cytosol] + LCFA(-) [cytosol] → ADP [cytosol] + LCFA [peroxisomal matrix] + Pi [cytosol]
Catalysed by: ABCD1-3 dimers [peroxisomal membrane], long-chain fatty acid transmembrane transporter activity (EC 7.6.2.4)
Where:
  LCFA(-) = long-chain fatty acid anion
  LCFA = long-chain fatty acid anion
References, PMID: 8507690, 10777694, 15209530, 12176987, 8411712, 11248239
Follows, from another pathway: FAR1 reduces PalmCoA to HXOL; FAR2 reduces PalmCoA to HXOL
Leads on, in another pathway, to: 1-palmitoylglycerone phosphate + hexadecanol => O-hexadecylglycerone phosphate + palmitate

Step 8: ABCA12 transports lipids from cytosol to extracellular region
Equation: lipid [cytosol] + H2O [cytosol] + ATP [cytosol] → lipid [extracellular region] + ADP [cytosol] + Pi [cytosol]
Catalysed by: ABCA12 [plasma membrane], lipid carrier activity
References, PMID: 16007253

Step 9: ABCA7:Apo1A-mediated phospholipid efflux
Equation: H2O [cytosol] + ABCA7-dependent phospholipids [cytosol] + ATP [cytosol] → ABCA7-dependent phospholipids [extracellular region] + ADP [cytosol] + Pi [cytosol]
Catalysed by: ABCA7-1:ApoA1 complex [plasma membrane], phospholipid transfer activity (active unit: ABCA7)
Where:
  ABCA7-dependent phospholipids = any of SPHM, PC
  SPHM = sphingomyelin d18:1
  PC = 1,2-diacyl-sn-glycero-3-phosphocholine
  ABCA7-1:ApoA1 complex = complex of ABCA7, APOA1(25-267)
References, PMID: 14570867, 12509503, 14592415, 12917409, 10873640, 11095984

Step 10: ABCG5:ABCG8-mediated export of cholesterol and phytosterols
Equation: sterols [cytosol] + H2O [cytosol] + ATP [cytosol] → ADP [cytosol] + sterols [extracellular region] + Pi [cytosol]
Catalysed by: ABCG5:ABCG8 [plasma membrane], ABC-type sterol transporter activity
Where:
  sterols = any of CHOL, phytosterols
  ABCG5:ABCG8 = complex of ABCG8, ABCG5
References, PMID: 16867993, 14504269, 11099417

Step 11: ABCA3 transports PC, PG from ER membrane to lamellar body
Equation: PC, PG [endoplasmic reticulum membrane] + H2O [cytosol] + ATP [cytosol] → PC, PG [lamellar body] + ADP [cytosol] + Pi [cytosol]
Catalysed by: ABCA3 [lamellar body membrane], lipid carrier activity
Where:
  PC, PG = any of PC, PG
  PG = 1,2-diacyl-sn-glycero-3-phospho-(1'-sn-glycerol)(1-)
References, PMID: 11718719, 15044640, 8706931

Genes (17): Abca12, Abca2, Abca3, Abca5, Abca6, Abca7, Abca9, Abcd1, Abcd2, Abcd3, Abcg1, Abcg4, Abcg5, Abcg8, Apoa1, Pex19, Pex3

Pathway: ABC transporters in lipid homeostasis
Reactome R-MMU-1369062; GO: lipid transport (GO:0006869)

Part of: ABC-family protein mediated transport

References, PMID: 21039332, 21352852, 22366764, 11048892, 11229879